Arginine and proline metabolism in Pajaroellobacter abortibovis BTF92 0548A 99 0131
Subsystem of EMBL GEMs Pajaroellobacter abortibovis BTF92 0548A 99 0131, a genome-scale metabolic model of Pajaroellobacter abortibovis BTF92 0548A 99 0131. It holds 12 reactions and 10 genes.
The model file names no subsystems; reactions are grouped by the subsystem or pathway that their identifiers have in BiGG, VMH, KEGG or MetaCyc, so a group may be only a fragment of its pathway.

1. 4-aminobutyrate transaminase (ABTA), EC 2.6.1.19
   4-Aminobutanoate + 2-Oxoglutarate -> L-Glutamate + Succinic semialdehyde  (cytosol)
   Genes: WP_075276502.1 or WP_075277145.1

2. Acetylornithine transaminase (ACOTA), EC 2.6.1.11
   N2-Acetyl-L-ornithine + 2-Oxoglutarate <-> N-Acetyl-L-glutamate 5-semialdehyde + L-Glutamate  (cytosol)
   Genes: WP_075277145.1

3. Gamma-hydroxybutyrate dehydrogenase (NADH) (GHBDHx), EC 1.1.1.61
   H+ + NADH + Succinic semialdehyde <-> Gamma-hydroxybutyrate + NAD+  (cytosol)
   Genes: WP_075276321.1

4. Succinate-semialdehyde dehydrogenase (NAD) (SSALx), EC 1.2.1.24
   H2O + NAD+ + Succinic semialdehyde -> 2 H+ + NADH + Succinate  (cytosol)
   Genes: WP_075276311.1

5. Succinate-semialdehyde dehydrogenase (NADP) (SSALy), EC 1.2.1.79
   H2O + NADP+ + Succinic semialdehyde -> 2 H+ + NADPH + Succinate  (cytosol)
   Genes: WP_075276311.1

6. Arginine decarboxylase (ARGDC), EC 4.1.1.19
   L-Arginine + H+ -> Agmatine + CO2  (cytosol)
   Genes: WP_083604164.1

7. Agmatinase (AGMT), EC 3.5.3.11
   Agmatine + H2O -> Putrescine + Urea  (cytosol)
   Genes: WP_075276398.1

8. Putrescine Transaminase (PTRCTA), EC 2.6.1.82
   2-Oxoglutarate + Putrescine -> 4-Aminobutanal + L-Glutamate  (cytosol)
   Genes: WP_075277145.1

9. Carbamoyl-phosphate synthase (glutamine-hydrolysing) (CBPS), EC 6.3.5.5
   2 ATP + L-Glutamine + H2O + Bicarbonate -> 2 ADP + Carbamoyl phosphate + L-Glutamate + 2 H+ + Phosphate  (cytosol)
   Genes: WP_075276837.1 or WP_075277640.1 or (WP_075276837.1 and WP_075277640.1)

10. Ornithine transaminase (ORNTA), EC 2.6.1.13
   2-Oxoglutarate + Ornithine -> L-Glutamate + L-Glutamate 5-semialdehyde  (cytosol)
   Genes: WP_075277145.1

11. L-glutamate 5-semialdehyde dehydratase (spontaneous) (G5SADs)
   L-Glutamate 5-semialdehyde -> 1-Pyrroline-5-carboxylate + H+ + H2O  (cytosol)
   Genes: none (spontaneous)

12. Pyrroline-5-carboxylate reductase (P5CR), EC 1.5.1.2
   1-Pyrroline-5-carboxylate + 2 H+ + NADPH -> NADP+ + L-Proline  (cytosol)
   Genes: WP_075276765.1 or WP_075276766.1